MapMan bin: External stimuli response > toxic compounds > arsenic > vacuolar sequestration > glutathione S-conjugate transporter
Species: Salvia bowleyana
Database: MapMan bin assignment (PLAZA 5.0)
Identifier: 26.7.2.4.1
Parent bin: External stimuli response > toxic compounds > arsenic > vacuolar sequestration

Genes assigned to this bin (2):
- SalBow8G1296
- SalBow8G4398
